Organism: Sorghum bicolor
Source: SorghumBicolorCyc table of 20230103 (computationally predicted pathway/genome database)

Reactions in order:
1. spermidine + NAD+ => (E)-(4-aminobutylidene)(3-aminopropyl)amine + NADH + H+
   enzyme: enzyme, encoded by Sobic.007G019200, Sobic.001G096300, Sobic.006G046500
2. (E)-(4-aminobutylidene)(3-aminopropyl)amine + a [deoxyhypusine synthase]-L-lysine => a [deoxyhypusine synthase]-N-(4-aminobutylidene)-lysine + propane-1,3-diamine
   enzyme: enzyme, encoded by Sobic.007G019200, Sobic.001G096300, Sobic.006G046500
3. a [deoxyhypusine synthase]-N-(4-aminobutylidene)-lysine + an [eIF5A-precursor]-lysine => an [eIF5A-precursor]-N-(4-aminobutylidene)-lysine + a [deoxyhypusine synthase]-L-lysine + H+
   enzyme: enzyme, encoded by Sobic.007G019200, Sobic.001G096300, Sobic.006G046500
4. an [eIF5A-precursor]-N-(4-aminobutylidene)-lysine + NADH + H+ => an [eIF5A-precursor]-deoxyhypusine + NAD+
   enzyme: enzyme, encoded by Sobic.007G019200, Sobic.001G096300, Sobic.006G046500
5. an [eIF5A-precursor]-deoxyhypusine + dioxygen + a reduced two electron carrier => an [eIF5A]-hypusine + H2O + an oxidized electron carrier (EC 1.14.99.29)
   enzyme: deoxyhypusine hydroxylase, encoded by Sobic.004G349000

Genes (4): Sobic.007G019200, Sobic.001G096300, Sobic.006G046500, Sobic.004G349000

This is the pathway hypusine biosynthesis

Identifier: PWY-5905
Pathway class: Modification of Amino Acid Within Proteins
Evidence in the reference record: computational

Summary (from the reference record of this pathway):
The eucaryotic translation initiation factor 5A (elF-5A) present in all eucaryotic cells undergo post translational modification to become activate, which then participates in the initiation of protein synthesis. The elF-5A modification involves the addition of a butylamine residue derived from spermidine to a highly conserved lysine in the elF-5A [PMID 11278418]. This results in the formation of an unusual amino acid called hypusine and yields the activated elF-5A. The biosynthesis of hypusine occurs exclusively in this protein by two enzymatic steps, the first being deoxyhypusine synthase and the second being deoxyhypusine hydroxylase [PMID 10542236]. The biosynthesis of hypusine involves two enzymatic steps, the first of these enzymes have been isolated and characterized from several plants and homologue's for the second have been identified in Arabidopsis and Oryza genome sequence, though their isolation has not been done yet. In tomato, the finding that there is an increase in the abundance of DHS mRNA as well as elf5A mRNA senescing flowers and fruits as well as environmentally stressed leaves indicates that this enzyme plays a role in programmed cell death [PMID 11278418]. The antisense suppression of deoxyhypusine synthase in tomato dealys fruit softening and alters growth and development [PMID 15951486]. The biosynthesis of hypusine is found in eukaryotes and the DHS and DOHH enzymes are highly conserved indicating that the fundamental cellular function of elF5A is maintained in mammalian cell proliferation. The strict substrate specificity for hypusine modification provides a window for drug targeting of the enzymes involved in biosynthesis particularly in aberrant cell proliferation [PMID 17476569].
